Gibberellin biosynthesis III (early C-13 hydroxylation)

Organism: Pistacia vera
Source: Plant Reactome R-PVE-1119294; GO: gibberellin biosynthetic process (GO:0009686)

Inferred computationally, by protein orthology, from the curated rice pathway; names of forms and residue numbers follow that pathway's proteins.

Part of: Hormone signaling, transport, and metabolism

Steps in order:

Step 1: GA53+O2+alpha-ketoglutarate->GA44+CO2+succinate
Equation: GA53 + O2 + 2OG → GA44 + CO2 + SUCCA
Takes place in: cytosol
Catalyst: gibberellin 20-oxidase, gibberellin 2-beta-dioxygenase activity (EC 1.14.11.13)
Where:
  GA53 = gibberellin A53
  2OG = 2-oxoglutarate(2-)
  GA44 = gibberellin A44
  SUCCA = succinate(2-)
  gibberellin 20-oxidase = any of Homologues of gibberellin 2-beta-dioxygenase 7 (LOC_OS07G01340.1), LOC116108537
  Homologues of gibberellin 2-beta-dioxygenase 7 (LOC_OS07G01340.1) = any of LOC116116166, LOC116141745, LOC116107879, LOC116107990
Next: step 2

Step 2: GA44+alpha-ketoglutarate+O2->GA19+succinate+CO2
Equation: GA44 + O2 + 2OG → GA19 + CO2 + SUCCA
Takes place in: cytosol
Catalyst: gibberellin 20-oxidase, gibberellin 2-beta-dioxygenase activity (EC 1.14.11.13)
Where:
  GA19 = gibberellin A19
Next: step 4, step 3

Step 3: GA19+O2+alpha-ketoglutarate->GA20+CO2+succinate
Equation: GA19 + O2 + 2OG → GA20 + CO2 + SUCCA
Takes place in: cytosol
Where:
  GA20 = gibberellin A20

Step 4: GA19+O2+alpha-ketoglutarate->GA17+succinate+CO2
Equation: GA19 + O2 + 2OG → GA17 + CO2 + SUCCA
Takes place in: cytosol
Catalyst: gibberellin 20-oxidase, gibberellin 2-beta-dioxygenase activity (EC 1.14.11.13)
Where:
  GA17 = gibberellin A17

Genes (5): LOC116107879, LOC116107990, LOC116108537, LOC116116166, LOC116141745